Pantothenate and CoA biosynthesis - Legionella sainthelensi
KEGG pathway lsh00770
Organism: Legionella sainthelensi (Prokaryotes > Bacteria > other Gammaproteobacteria > Legionella)
Genes are placed on KEGG's reference pathway by orthology. The organism may not use every step.
Class: Metabolism > Metabolism of cofactors and vitamins

Coenzyme A biosynthesis, pantothenate => CoA (module M00120, complete in this genome)
1) Pantothenate => D-4'-Phosphopantothenate. ATP + Pantothenate <=> ADP + D-4'-Phosphopantothenate (R03018, EC 2.7.1.33). Catalysed by type III pantothenate kinase: CAB17_08600.
2) D-4'-Phosphopantothenate => (R)-4'-Phosphopantothenoyl-L-cysteine. CTP + D-4'-Phosphopantothenate + L-Cysteine <=> CMP + Diphosphate + (R)-4'-Phosphopantothenoyl-L-cysteine (R04231, EC 6.3.2.5). Catalysed by phosphopantothenoylcysteine decarboxylase / phosphopantothenate---cysteine ligase: coaBC (CAB17_01800).
3) (R)-4'-Phosphopantothenoyl-L-cysteine => Pantetheine 4'-phosphate. (R)-4'-Phosphopantothenoyl-L-cysteine <=> Pantetheine 4'-phosphate + CO2 (R03269, EC 4.1.1.36). Catalysed by phosphopantothenoylcysteine decarboxylase / phosphopantothenate---cysteine ligase: coaBC.
4) Pantetheine 4'-phosphate <=> Dephospho-CoA. ATP + Pantetheine 4'-phosphate <=> Diphosphate + Dephospho-CoA (R03035, EC 2.7.7.3). Catalysed by pantetheine-phosphate adenylyltransferase: CAB17_06165.
5) Dephospho-CoA => CoA. ATP + Dephospho-CoA <=> ADP + CoA (R00130, EC 2.7.1.24). Catalysed by dephospho-CoA kinase: CAB17_13440.

Pantothenate biosynthesis, valine/L-aspartate => pantothenate (module M00119, partly present)
1) L-Valine <=> 3-Methyl-2-oxobutanoic acid. Reaction R01214. No gene is listed for this step.
2) 3-Methyl-2-oxobutanoic acid => 2-Dehydropantoate. 5,10-Methylenetetrahydrofolate + 3-Methyl-2-oxobutanoic acid + H2O <=> Tetrahydrofolate + 2-Dehydropantoate (R01226, EC 2.1.2.11). Catalysed by 3-methyl-2-oxobutanoate hydroxymethyltransferase: panB (CAB17_06040).
3) 2-Dehydropantoate <=> (R)-Pantoate. Reaction R02472. No gene is listed for this step.
4) New starting compound: L-Aspartate => beta-Alanine. L-Aspartate <=> beta-Alanine + CO2 (R00489, EC 4.1.1.11). Catalysed by aspartate 1-decarboxylase: CAB17_04150; tyrosine decarboxylase / aspartate 1-decarboxylase: CAB17_17095.
5) (R)-Pantoate + beta-Alanine => Pantothenate. ATP + (R)-Pantoate + beta-Alanine <=> AMP + Diphosphate + Pantothenate (R02473, EC 6.3.2.1). Catalysed by pantoate--beta-alanine ligase: panC (CAB17_06035).

Further reactions
3-Aminopropanal => beta-Alanine. 3-Aminopropanal + NAD+ + H2O <=> beta-Alanine + NADH + H+ (R00904, EC 1.2.1.3). Catalysed by aldehyde dehydrogenase (NAD+): CAB17_17725.
CoA + Apo-[acyl-carrier protein] => Acyl-carrier protein + Adenosine 3',5'-bisphosphate. CoA + Apo-[acyl-carrier protein] <=> Adenosine 3',5'-bisphosphate + Acyl-carrier protein (R01625, EC 2.7.8.-). Catalysed by 4'-phosphopantetheinyl transferase: CAB17_15730.
Pyruvate => (S)-2-Acetolactate. (S)-2-Acetolactate + CO2 <=> 2 Pyruvate (R00226, EC 2.2.1.6). Catalysed by acetolactate synthase I/II/III large subunit: CAB17_02180.
Pantetheine => Pantetheine 4'-phosphate. ATP + Pantetheine <=> ADP + Pantetheine 4'-phosphate (R02971, EC 2.7.1.33). Catalysed by type III pantothenate kinase: CAB17_08600.
N-((R)-Pantothenoyl)-L-cysteine => (R)-4'-Phosphopantothenoyl-L-cysteine. ATP + N-((R)-Pantothenoyl)-L-cysteine <=> ADP + (R)-4'-Phosphopantothenoyl-L-cysteine (R04391, EC 2.7.1.33). Catalysed by type III pantothenate kinase: CAB17_08600.

Modules complete in this genome
Coenzyme A biosynthesis, pantothenate => CoA (M00120)
